MapMan bin: Protein biosynthesis > ribosome biogenesis > ribosome assembly > ribosomal protein arginine N-methyltransferase (PRMT3)
Species: Solanum lycopersicum
Database: MapMan bin assignment (PLAZA 5.0)
Identifier: 17.1.4.1
Parent bin: Protein biosynthesis > ribosome biogenesis > ribosome assembly

Genes assigned to this bin (1):
- LOC101244320 (protein arginine methyltransferase)
